Aminoacyl-tRNA biosynthesis - Deinococcus proteolyticus
KEGG pathway dpt00970
Organism: Deinococcus proteolyticus (Prokaryotes > Bacteria > Deinococcota > Deinococcus)
The steps and any description are KEGG's general ones. This genome's genes are matched to them by orthology.
Class: Genetic Information Processing > Translation

## Reactions
- L-Tyrosine => L-Tyrosyl-tRNA(Tyr). ATP + L-Tyrosine + tRNA(Tyr) <=> AMP + Diphosphate + L-Tyrosyl-tRNA(Tyr) (R02918, EC 6.1.1.1). Catalysed by tyrosyl-tRNA synthetase: Deipr_0005.
- L-Alanine => L-Alanyl-tRNA. ATP + L-Alanine + tRNA(Ala) <=> AMP + Diphosphate + L-Alanyl-tRNA (R03038, EC 6.1.1.7). Catalysed by alanyl-tRNA synthetase: Deipr_0761, Deipr_2608.
- L-Arginine => L-Arginyl-tRNA(Arg). ATP + L-Arginine + tRNA(Arg) <=> AMP + Diphosphate + L-Arginyl-tRNA(Arg) (R03646, EC 6.1.1.19). Catalysed by arginyl-tRNA synthetase: Deipr_1675.
- L-Aspartate => L-Aspartyl-tRNA(Asn). ATP + L-Aspartate + tRNA(Asn) <=> AMP + Diphosphate + L-Aspartyl-tRNA(Asn) (R03647, EC 6.1.1.23). Catalysed by nondiscriminating aspartyl-tRNA synthetase: Deipr_0975.
- L-Asparagine => L-Asparaginyl-tRNA(Asn). ATP + L-Asparagine + tRNA(Asn) <=> AMP + Diphosphate + L-Asparaginyl-tRNA(Asn) (R03648, EC 6.1.1.22). Catalysed by asparaginyl-tRNA synthetase: Deipr_0930.
- L-Asparaginyl-tRNA(Asn) => L-Aspartyl-tRNA(Asn). L-Asparaginyl-tRNA(Asn) + L-Glutamate + Orthophosphate + ADP <=> L-Aspartyl-tRNA(Asn) + L-Glutamine + ATP + H2O (R04212, EC 6.3.5.6). Catalysed by aspartyl-tRNA(Asn)/glutamyl-tRNA(Gln) amidotransferase subunit A: Deipr_0445, Deipr_1048; aspartyl-tRNA(Asn)/glutamyl-tRNA(Gln) amidotransferase subunit B: Deipr_0666; aspartyl-tRNA(Asn)/glutamyl-tRNA(Gln) amidotransferase subunit C: Deipr_0491.
- L-Cysteine => L-Cysteinyl-tRNA(Cys). ATP + L-Cysteine + tRNA(Cys) <=> AMP + Diphosphate + L-Cysteinyl-tRNA(Cys) (R03650, EC 6.1.1.16). Catalysed by cysteinyl-tRNA synthetase: Deipr_1148.
- L-Glutamine => Glutaminyl-tRNA. ATP + L-Glutamine + tRNA(Gln) <=> AMP + Diphosphate + Glutaminyl-tRNA (R03652, EC 6.1.1.18). Catalysed by glutaminyl-tRNA synthetase: Deipr_0279.
- Glutaminyl-tRNA => L-Glutamyl-tRNA(Gln). Glutaminyl-tRNA + L-Glutamate + Orthophosphate + ADP <=> L-Glutamyl-tRNA(Gln) + L-Glutamine + ATP + H2O (R03905, EC 6.3.5.7). Catalysed by aspartyl-tRNA(Asn)/glutamyl-tRNA(Gln) amidotransferase subunit A: Deipr_0445, Deipr_1048; aspartyl-tRNA(Asn)/glutamyl-tRNA(Gln) amidotransferase subunit B: Deipr_0666; aspartyl-tRNA(Asn)/glutamyl-tRNA(Gln) amidotransferase subunit C: Deipr_0491.
- Glycine => Glycyl-tRNA(Gly). ATP + Glycine + tRNA(Gly) <=> AMP + Diphosphate + Glycyl-tRNA(Gly) (R03654, EC 6.1.1.14). Catalysed by glycyl-tRNA synthetase: Deipr_1534.
- L-Histidine => L-Histidyl-tRNA(His). ATP + L-Histidine + tRNA(His) <=> AMP + Diphosphate + L-Histidyl-tRNA(His) (R03655, EC 6.1.1.21). Catalysed by histidyl-tRNA synthetase: Deipr_0958.
- L-Isoleucine => L-Isoleucyl-tRNA(Ile). ATP + L-Isoleucine + tRNA(Ile) <=> AMP + Diphosphate + L-Isoleucyl-tRNA(Ile) (R03656, EC 6.1.1.5). Catalysed by isoleucyl-tRNA synthetase: Deipr_0947.
- L-Leucine => L-Leucyl-tRNA. ATP + L-Leucine + tRNA(Leu) <=> AMP + Diphosphate + L-Leucyl-tRNA (R03657, EC 6.1.1.4). Catalysed by leucyl-tRNA synthetase: Deipr_0908.
- L-Lysine => L-Lysyl-tRNA. ATP + L-Lysine + tRNA(Lys) <=> AMP + Diphosphate + L-Lysyl-tRNA (R03658, EC 6.1.1.6). Catalysed by lysyl-tRNA synthetase, class II: Deipr_1109.
- L-Methionine => L-Methionyl-tRNA. ATP + L-Methionine + tRNA(Met) <=> AMP + Diphosphate + L-Methionyl-tRNA (R03659, EC 6.1.1.10). Catalysed by methionyl-tRNA synthetase: Deipr_1238.
- L-Methionyl-tRNA + 10-Formyltetrahydrofolate <=> Tetrahydrofolate + N-Formylmethionyl-tRNA (R03940, EC 2.1.2.9). Catalysed by methionyl-tRNA formyltransferase: Deipr_1717.
- L-Phenylalanine => L-Phenylalanyl-tRNA(Phe). ATP + L-Phenylalanine + tRNA(Phe) <=> AMP + Diphosphate + L-Phenylalanyl-tRNA(Phe) (R03660, EC 6.1.1.20). Catalysed by phenylalanyl-tRNA synthetase alpha chain: Deipr_1565; phenylalanyl-tRNA synthetase beta chain: Deipr_1562.
- L-Proline => L-Prolyl-tRNA(Pro). ATP + L-Proline + tRNA(Pro) <=> AMP + Diphosphate + L-Prolyl-tRNA(Pro) (R03661, EC 6.1.1.15). Catalysed by prolyl-tRNA synthetase: Deipr_0734.
- L-Serine => L-Seryl-tRNA(Ser). ATP + L-Serine + tRNA(Ser) <=> AMP + Diphosphate + L-Seryl-tRNA(Ser) (R03662, EC 6.1.1.11). Catalysed by seryl-tRNA synthetase: Deipr_0490.
- L-Threonine => L-Threonyl-tRNA(Thr). ATP + L-Threonine + tRNA(Thr) <=> AMP + Diphosphate + L-Threonyl-tRNA(Thr) (R03663, EC 6.1.1.3). Catalysed by threonyl-tRNA synthetase: Deipr_0769.
- L-Tryptophan => L-Tryptophanyl-tRNA(Trp). ATP + L-Tryptophan + tRNA(Trp) <=> AMP + Diphosphate + L-Tryptophanyl-tRNA(Trp) (R03664, EC 6.1.1.2). Catalysed by tryptophanyl-tRNA synthetase: Deipr_0609.
- L-Valine => L-Valyl-tRNA(Val). ATP + L-Valine + tRNA(Val) <=> AMP + Diphosphate + L-Valyl-tRNA(Val) (R03665, EC 6.1.1.9). Catalysed by valyl-tRNA synthetase: Deipr_1021.
- L-Aspartate => L-Aspartyl-tRNA(Asp). tRNA(Asp) + L-Aspartate + ATP <=> L-Aspartyl-tRNA(Asp) + Diphosphate + AMP (R05577, EC 6.1.1.12, 6.1.1.23). Catalysed by aspartyl-tRNA synthetase: Deipr_0959; nondiscriminating aspartyl-tRNA synthetase: Deipr_0975.
- L-Glutamate => L-Glutamyl-tRNA(Glu). tRNA(Glu) + L-Glutamate + ATP <=> L-Glutamyl-tRNA(Glu) + Diphosphate + AMP (R05578, EC 6.1.1.17). Catalysed by glutamyl-tRNA synthetase: Deipr_0825, Deipr_1009.
- L-Serine => L-Seryl-tRNA(Sec). ATP + L-Serine + tRNA(Sec) <=> AMP + Diphosphate + L-Seryl-tRNA(Sec) (R08218, EC 6.1.1.11). Catalysed by seryl-tRNA synthetase: Deipr_0490.

## Other genes on the map
- Deipr_R0044: tRNA-Ala [K14218]
- Deipr_R0019: tRNA-Ala [K14218]
- Deipr_R0045: tRNA-Ala [K14218]
- Deipr_R0020: tRNA-Arg [K14219]
- Deipr_R0026: tRNA-Arg [K14219]
- Deipr_R0027: tRNA-Arg [K14219]
- Deipr_R0023: tRNA-Arg [K14219]
- Deipr_R0041: tRNA-Arg [K14219]
- Deipr_R0053: tRNA-Asn [K14220]
- Deipr_R0050: tRNA-Asp [K14221]
- Deipr_R0022: tRNA-Asp [K14221]
- Deipr_R0025: tRNA-Cys [K14222]
- Deipr_R0055: tRNA-Gln [K14223]
- Deipr_R0054: tRNA-Gln [K14223]
- Deipr_R0006: tRNA-Glu [K14224]
- Deipr_R0042: tRNA-Gly [K14225]
- Deipr_R0009: tRNA-Gly [K14225]
- Deipr_R0057: tRNA-Gly [K14225]
- Deipr_R0014: tRNA-Gly [K14225]
- Deipr_R0052: tRNA-His [K14226]
- Deipr_R0018: tRNA-Ile [K14227]
- Deipr_R0039: tRNA-Leu [K14228]
- Deipr_R0015: tRNA-Leu [K14228]
- Deipr_R0051: tRNA-Leu [K14228]
- Deipr_R0003: tRNA-Leu [K14228]
- Deipr_R0004: tRNA-Leu [K14228]
- Deipr_R0010: tRNA-Lys [K14229]
- Deipr_R0017: tRNA-Lys [K14229]
- Deipr_R0035: tRNA-Met [K14230]
- Deipr_R0046: tRNA-Met [K14230]
- Deipr_R0049: tRNA-Phe [K14231]
- Deipr_R0033: tRNA-Pro [K14232]
- Deipr_R0043: tRNA-Pro [K14232]
- Deipr_R0047: tRNA-Pro [K14232]
- Deipr_R0032: tRNA-Ser [K14233]
- Deipr_R0028: tRNA-Ser [K14233]
- Deipr_R0016: tRNA-Ser [K14233]
- Deipr_R0029: tRNA-Ser [K14233]
- Deipr_R0036: tRNA-Thr [K14234]
- Deipr_R0038: tRNA-Thr [K14234]
- Deipr_R0048: tRNA-Thr [K14234]
- Deipr_R0034: tRNA-Trp [K14235]
- Deipr_R0037: tRNA-Tyr [K14236]
- Deipr_R0001: tRNA-Val [K14237]
- Deipr_R0030: tRNA-Val [K14237]
- Deipr_R0024: tRNA-Val [K14237]
